A KEGG organism pathway
Organism: Halyomorpha halys (brown marmorated stink bug) (Eukaryotes > Animals > Insects > other Insecta)
The steps and any description are KEGG's general ones. This genome's genes are matched to them by orthology.

Reactions:
  3-Methyl-2-oxobutanoic acid => L-Valine. L-Valine + 2-Oxoglutarate <=> 3-Methyl-2-oxobutanoic acid + L-Glutamate (R01214, EC 2.6.1.42). Catalysed by branched-chain amino acid aminotransferase: Bcat (106691811).
  (S)-3-Methyl-2-oxopentanoic acid => L-Isoleucine. L-Isoleucine + 2-Oxoglutarate <=> (S)-3-Methyl-2-oxopentanoic acid + L-Glutamate (R02199, EC 2.6.1.42). Catalysed by branched-chain amino acid aminotransferase: Bcat.
  L-Threonine => 2-Oxobutanoate. L-Threonine <=> 2-Oxobutanoate + Ammonia (R00996, EC 4.3.1.19). Catalysed by threonine dehydratase: Srr (106681826).
  L-Leucine <=> 4-Methyl-2-oxopentanoate. L-Leucine + 2-Oxoglutarate <=> 4-Methyl-2-oxopentanoate + L-Glutamate (R01090, EC 2.6.1.42). Catalysed by branched-chain amino acid aminotransferase: Bcat.

This pathway is Valine, leucine and isoleucine biosynthesis - Halyomorpha halys (brown marmorated stink bug).
KEGG pathway hhal00290
Class: Metabolism > Amino acid metabolism
